Molybdopterin biosynthesis in Petrotoga halophila DSM 16923

Class: Cofactor biosynthesis. Proteins placed by automatic annotation (unreviewed entries).

Member: molybdopterin molybdotransferase (EC 2.10.1.1). Genes: AA81_12780 (A0A2S5E9B8), AA81_02715 (A0A2S5EJR4), AA81_02720 (A0A2S5EK18)
  adenylyl-molybdopterin + molybdate = Mo-molybdopterin + AMP + H(+) [RHEA:35047]
Member: GTP 3',8-cyclase (EC 4.1.99.22). Genes: moaA (AA81_02710, A0A2S5EJK1)
  GTP + AH2 + S-adenosyl-L-methionine = (8S)-3',8-cyclo-7,8-dihydroguanosine 5'-triphosphate + 5'-deoxyadenosine + L-methionine + A + H(+) [RHEA:49576]
Member: cyclic pyranopterin monophosphate synthase (EC 4.6.1.17). Genes: moaC (AA81_02705, A0A2S5EJH1), moaC (AA81_02485, A0A2S5EJM0)
  (8S)-3',8-cyclo-7,8-dihydroguanosine 5'-triphosphate = cyclic pyranopterin phosphate + diphosphate [RHEA:49580]
Other members. Genes: AA81_02695 (A0A2S5EJQ7), AA81_02475 (A0A2S5EJT9)
